Organism: Chytriomyces confervae. Proteins placed by automatic annotation (unreviewed entries).

Sub-pathway: L-glutamate 5-semialdehyde from L-glutamate
Step 2 of 2: glutamate-5-semialdehyde dehydrogenase (EC 1.2.1.41). Genes: PRO2 (CcCBS67573_g10282, A0A507D673)
  L-glutamate 5-semialdehyde + phosphate + NADP(+) = L-glutamyl 5-phosphate + NADPH + H(+) [RHEA:19541]

Sub-pathway: L-glutamate 5-semialdehyde from L-ornithine
Step 1 of 1: ornithine aminotransferase (EC 2.6.1.13). Genes: CAR2 (CcCBS67573_g09726, A0A507DP65), CAR2 (CcCBS67573_g07319, A0A507EVT1)
  a 2-oxocarboxylate + L-ornithine = L-glutamate 5-semialdehyde + an L-alpha-amino acid [RHEA:13877]

Sub-pathway: L-proline from L-glutamate 5-semialdehyde
Step 1 of 1: pyrroline-5-carboxylate reductase (EC 1.5.1.2). Genes: PRO3 (CcCBS67573_g02538, A0A507FKN3)
  L-proline + NADP(+) = (S)-1-pyrroline-5-carboxylate + NADPH + 2 H(+) [RHEA:14109]

Pathway: L-proline biosynthesis (amino-acid biosynthesis) in Chytriomyces confervae.
